Pathway: Nicotinate and nicotinamide metabolism - Neisseria elongata
KEGG pathway nel00760
Organism: Neisseria elongata (Prokaryotes > Bacteria > Betaproteobacteria > Neisseria)
The steps and any description are KEGG's general ones. This genome's genes are matched to them by orthology.
Class: Metabolism > Metabolism of cofactors and vitamins

NAD biosynthesis, aspartate => quinolinate => NAD (module M00115, complete in this genome):
1. L-Aspartate => Iminoaspartate. L-Aspartate + Oxygen <=> Iminoaspartate + Hydrogen peroxide (R00481, EC 1.4.3.16). Catalysed by L-aspartate oxidase: NELON_06710.
2. Iminoaspartate => Quinolinate. Quinolinate + 2 H2O + Orthophosphate <=> Iminoaspartate + Glycerone phosphate (R04292, EC 2.5.1.72). Catalysed by quinolinate synthase: NELON_06715.
3. Quinolinate => Nicotinate D-ribonucleotide. Nicotinate D-ribonucleotide + Diphosphate + CO2 <=> Quinolinate + 5-Phospho-alpha-D-ribose 1-diphosphate (R03348, EC 2.4.2.19). Catalysed by nicotinate-nucleotide pyrophosphorylase (carboxylating): NELON_06725.
4. Nicotinate D-ribonucleotide <=> Deamino-NAD+. ATP + Nicotinate D-ribonucleotide <=> Diphosphate + Deamino-NAD+ (R03005, EC 2.7.7.18). Catalysed by nicotinate-nucleotide adenylyltransferase: NELON_00355.
5. Deamino-NAD+ => NAD+. ATP + Deamino-NAD+ + Ammonia <=> AMP + Diphosphate + NAD+ (R00189, EC 6.3.1.5). Catalysed by NAD+ synthase: NELON_07635.

Further reactions:
* Succinate semialdehyde => Succinate. Succinate semialdehyde + NAD+ + H2O <=> Succinate + NADH + H+ (R00713, EC 1.2.1.16, 1.2.1.24). Catalysed by succinate-semialdehyde dehydrogenase / glutarate-semialdehyde dehydrogenase: gabD (NELON_04485); succinate-semialdehyde dehydrogenase: NELON_04260.
* Succinate semialdehyde => Succinate. Succinate semialdehyde + NADP+ + H2O <=> Succinate + NADPH + H+ (R00714, EC 1.2.1.16, 1.2.1.79). Catalysed by succinate-semialdehyde dehydrogenase / glutarate-semialdehyde dehydrogenase: gabD; succinate-semialdehyde dehydrogenase: NELON_04260.
* Nicotinate D-ribonucleotide <=> Nicotinate. Nicotinate D-ribonucleotide + Diphosphate + ADP + Orthophosphate <=> Nicotinate + 5-Phospho-alpha-D-ribose 1-diphosphate + ATP + H2O + H+ (R01724, EC 6.3.4.21). Catalysed by nicotinate phosphoribosyltransferase: NELON_08715.
* Nicotinate D-ribonucleotide => Nicotinate D-ribonucleoside. Nicotinate D-ribonucleotide + H2O <=> Nicotinate D-ribonucleoside + Orthophosphate (R03346, EC 3.1.3.5). Catalysed by 5'-nucleotidase: NELON_05610; 5'/3'-nucleotidase: NELON_09775.
* Nicotinamide => Nicotinate. Nicotinamide + H2O <=> Nicotinate + Ammonia (R01268, EC 3.5.1.19). Catalysed by nicotinamidase/pyrazinamidase: NELON_00910.
* Nicotinamide D-ribonucleotide <=> NAD+. ATP + Nicotinamide D-ribonucleotide <=> Diphosphate + NAD+ (R00137, EC 2.7.7.18). Catalysed by nicotinate-nucleotide adenylyltransferase: NELON_00355.
* NAD+ => NADP+. ATP + NAD+ <=> ADP + NADP+ (R00104, EC 2.7.1.23). Catalysed by NAD+ kinase: NELON_04720.
* NAD+ => Nicotinamide. NAD+ + Histone N6-acetyl-L-lysine + H2O <=> Nicotinamide + Histone-L-lysine + O-Acetyl-ADP-ribose + H+ (R10633, EC 2.3.1.286). Catalysed by NAD-dependent protein deacetylase/lipoamidase: NELON_02125.
* NAD+ => Nicotinamide. NAD+ + Protein N6-acetyl-L-lysine + H2O <=> Nicotinamide + Protein lysine + O-Acetyl-ADP-ribose + H+ (R10634, EC 2.3.1.286). Catalysed by NAD-dependent protein deacetylase/lipoamidase: NELON_02125.
* NAD+ <=> NADP+. NADPH + NAD+ + H+ <=> NADP+ + NADH + H+ (R13176, EC 7.1.1.1). Catalysed by proton-translocating NAD(P)+ transhydrogenase subunit alpha: pntA (NELON_06160); proton-translocating NAD(P)+ transhydrogenase subunit beta: pntB (NELON_06155).
* Nicotinamide D-ribonucleotide => Nicotinate D-ribonucleotide. Nicotinamide D-ribonucleotide + H2O <=> Nicotinate D-ribonucleotide + Ammonia (R02322, EC 3.5.1.42). Catalysed by nicotinamide-nucleotide amidase: NELON_01550.
* Nicotinamide D-ribonucleotide => Nicotinamide-beta-riboside. Nicotinamide D-ribonucleotide + H2O <=> Nicotinamide-beta-riboside + Orthophosphate (R02323, EC 3.1.3.5). Catalysed by 5'-nucleotidase: NELON_05610; 5'/3'-nucleotidase: NELON_09775.

Modules complete in this genome:
* NAD biosynthesis, aspartate => quinolinate => NAD (M00115)
